S-adenosylmethioninamine biosynthesis in Koleobacter methoxysyntrophicus

Class: Amine and polyamine biosynthesis. Proteins placed by automatic annotation (unreviewed entries).

Sub-pathway: S-adenosylmethioninamine from S-adenosyl-L-methionine
Step 1 of 1: adenosylmethionine decarboxylase (EC 4.1.1.50). Genes: speH (H0A61_02517, A0A8A0RNZ6)
  S-adenosyl-L-methionine + H(+) = S-adenosyl 3-(methylsulfanyl)propylamine + CO2 [RHEA:15981]
